Glycine, serine and threonine metabolism - Adhaeribacter radiodurans
KEGG pathway add00260
Organism: Adhaeribacter radiodurans (Prokaryotes > Bacteria > Bacteroidota > Adhaeribacter)
Genes are placed on KEGG's reference pathway by orthology. The organism may not use every step.
Class: Metabolism > Amino acid metabolism

Threonine biosynthesis, aspartate => homoserine => threonine (module M00018, complete in this genome):
1. L-Aspartate => 4-Phospho-L-aspartate. ATP + L-Aspartate <=> ADP + 4-Phospho-L-aspartate (R00480, EC 2.7.2.4). Catalysed by aspartate kinase: HUW48_05300, HUW48_06250, HUW48_07780; bifunctional aspartokinase / homoserine dehydrogenase 1: thrA (HUW48_22715).
2. 4-Phospho-L-aspartate => L-Aspartate 4-semialdehyde. L-Aspartate 4-semialdehyde + Orthophosphate + NADP+ <=> 4-Phospho-L-aspartate + NADPH + H+ (R02291, EC 1.2.1.11). Catalysed by aspartate-semialdehyde dehydrogenase: HUW48_19955.
3. L-Aspartate 4-semialdehyde <=> L-Homoserine. L-Homoserine + NAD+ <=> L-Aspartate 4-semialdehyde + NADH + H+ (R01773, EC 1.1.1.3). Catalysed by homoserine dehydrogenase: HUW48_03010; bifunctional aspartokinase / homoserine dehydrogenase 1: thrA. Alternatively: L-Homoserine + NADP+ <=> L-Aspartate 4-semialdehyde + NADPH + H+ (R01775, EC 1.1.1.3). Catalysed by homoserine dehydrogenase: HUW48_03010; bifunctional aspartokinase / homoserine dehydrogenase 1: thrA.
4. L-Homoserine => O-Phospho-L-homoserine. ATP + L-Homoserine <=> ADP + O-Phospho-L-homoserine (R01771, EC 2.7.1.39). Catalysed by homoserine kinase: HUW48_22720.
5. O-Phospho-L-homoserine => L-Threonine. O-Phospho-L-homoserine + H2O <=> L-Threonine + Orthophosphate (R01466, EC 4.2.3.1). Catalysed by threonine synthase: thrC (HUW48_22725).

Glycine cleavage system (module M00621, complete in this genome):
1. Glycine + Lipoylprotein <=> [Protein]-S8-aminomethyldihydrolipoyllysine + CO2 (R03425, EC 1.4.4.2). Catalysed by glycine cleavage system P protein (glycine dehydrogenase): gcvP (HUW48_14880).
2. [Protein]-S8-aminomethyldihydrolipoyllysine + Tetrahydrofolate <=> Dihydrolipoylprotein + 5,10-Methylenetetrahydrofolate + Ammonia (R04125, EC 2.1.2.10). Catalysed by glycine cleavage system T protein (aminomethyltransferase): gcvT (HUW48_07655).
3. Dihydrolipoylprotein => Lipoylprotein. Dihydrolipoylprotein + NAD+ <=> Lipoylprotein + NADH + H+ (R03815, EC 1.8.1.4). Catalysed by dihydrolipoyl dehydrogenase: lpdA (HUW48_18965), lpdA (HUW48_22900).
4. From the substrate of step 2: Glycine + Tetrahydrofolate => Ammonia + 5,10-Methylenetetrahydrofolate. Glycine + Tetrahydrofolate + NAD+ <=> 5,10-Methylenetetrahydrofolate + Ammonia + CO2 + NADH + H+ (R01221, EC 1.4.1.27). Catalysed by glycine cleavage system P protein (glycine dehydrogenase): gcvP; dihydrolipoyl dehydrogenase: lpdA; glycine cleavage system T protein (aminomethyltransferase): gcvT; glycine cleavage system H protein: gcvH (HUW48_20055).

Betaine degradation, bacteria, betaine => pyruvate (module M00975, partly present):
1. Betaine => N,N-Dimethylglycine. Reaction R13016. No gene is listed for this step.
2. N,N-Dimethylglycine => Sarcosine. Reaction R01564 or R01565 or R13028. No gene is listed for this step.
3. Sarcosine => Glycine. Sarcosine + H2O + Oxygen <=> Glycine + Formaldehyde + Hydrogen peroxide (R00610, EC 1.5.3.1). Catalysed by sarcosine oxidase: solA (HUW48_21245).
4. Glycine <=> L-Serine. 5,10-Methylenetetrahydrofolate + Glycine + H2O <=> Tetrahydrofolate + L-Serine (R00945, EC 2.1.2.1). Catalysed by glycine hydroxymethyltransferase: HUW48_24310.
5. L-Serine => Pyruvate. L-Serine <=> Pyruvate + Ammonia (R00220, EC 4.3.1.17, 4.3.1.19). Catalysed by L-serine dehydratase: sdaAB (HUW48_11825), sdaAA (HUW48_23025); threonine dehydratase: ilvA (HUW48_22690).

Serine biosynthesis, glycerate-3P => serine (module M00020, partly present):
1. 3-Phospho-D-glycerate <=> 3-Phosphonooxypyruvate. 3-Phospho-D-glycerate + NAD+ <=> 3-Phosphonooxypyruvate + NADH + H+ (R01513, EC 1.1.1.95). Catalysed by D-3-phosphoglycerate dehydrogenase / 2-oxoglutarate reductase: serA (HUW48_05820), HUW48_07525.
2. 3-Phosphonooxypyruvate <=> O-Phospho-L-serine. O-Phospho-L-serine + 2-Oxoglutarate <=> 3-Phosphonooxypyruvate + L-Glutamate (R04173, EC 2.6.1.52). Catalysed by phosphoserine aminotransferase: HUW48_05815.
3. O-Phospho-L-serine => L-Serine. Reaction R00582. No gene is listed for this step.

Further reactions:
L-Serine + L-Homocysteine => L-Cystathionine. L-Serine + L-Homocysteine <=> L-Cystathionine + H2O (R01290, EC 4.2.1.22). Catalysed by cystathionine beta-synthase: HUW48_17330.
Betaine aldehyde => Betaine. Betaine aldehyde + NAD+ + H2O <=> Betaine + NADH + 2 H+ (R02565, EC 1.2.1.8). Catalysed by betaine-aldehyde dehydrogenase: HUW48_18525.
Betaine aldehyde => Betaine. Betaine aldehyde + NADP+ + H2O <=> Betaine + NADPH + 2 H+ (R02566, EC 1.2.1.8). Catalysed by betaine-aldehyde dehydrogenase: HUW48_18525.
L-Threonine <=> Glycine. L-Threonine <=> Glycine + Acetaldehyde (R00751, EC 4.1.2.48). Catalysed by threonine aldolase: HUW48_10930.
Glycine => Glyoxylate. Glycine + H2O + Oxygen <=> Glyoxylate + Ammonia + Hydrogen peroxide (R00366, EC 1.4.3.3). Catalysed by D-amino-acid oxidase: HUW48_25535.
Glycine <=> L-2-Amino-3-oxobutanoic acid. Acetyl-CoA + Glycine <=> CoA + L-2-Amino-3-oxobutanoic acid (R00371, EC 2.3.1.29). Catalysed by glycine C-acetyltransferase: HUW48_10370, kbl (HUW48_23110).
Aminoacetone => Methylglyoxal. Aminoacetone + H2O + Oxygen <=> Methylglyoxal + Ammonia + Hydrogen peroxide (R02529, EC 1.4.3.4). Catalysed by monoamine oxidase: HUW48_08545, HUW48_25515.
Glycine <=> L-Allothreonine. L-Allothreonine <=> Glycine + Acetaldehyde (R06171, EC 4.1.2.48). Catalysed by threonine aldolase: HUW48_10930.
L-Allothreonine => L-2-Amino-3-oxobutanoic acid. L-Allothreonine + NADP+ <=> L-2-Amino-3-oxobutanoic acid + NADPH + H+ (R10851, EC 1.1.1.381). Catalysed by 3-hydroxy acid dehydrogenase / malonic semialdehyde reductase: HUW48_07820.
L-Threonine => 2-Oxobutanoate. L-Threonine <=> 2-Oxobutanoate + Ammonia (R00996, EC 4.3.1.19). Catalysed by threonine dehydratase: ilvA.
L-Serine => L-Cysteine. L-Serine + Hydrogen sulfide <=> L-Cysteine + H2O (R00891, EC 4.2.1.22). Catalysed by cystathionine beta-synthase: HUW48_17330.
L-Serine => Phosphatidylserine. CDP-diacylglycerol + L-Serine <=> CMP + Phosphatidylserine (R01800, EC 2.7.8.8). Catalysed by CDP-diacylglycerol---serine O-phosphatidyltransferase: pssA (HUW48_20100).
L-Serine => L-Tryptophan. L-Serine + Indoleglycerol phosphate <=> L-Tryptophan + D-Glyceraldehyde 3-phosphate + H2O (R02722, EC 4.2.1.20). Catalysed by tryptophan synthase alpha chain: HUW48_14895; tryptophan synthase beta chain: trpB (HUW48_14900).
D-Glycerate => 2-Phospho-D-glycerate. D-Glycerate + ATP <=> 2-Phospho-D-glycerate + ADP (R08572, EC 2.7.1.165). Catalysed by glycerate 2-kinase: HUW48_15485.
2-Phospho-D-glycerate <=> 3-Phospho-D-glycerate (R01518, EC 5.4.2.11, 5.4.2.12). Catalysed by 2,3-bisphosphoglycerate-dependent phosphoglycerate mutase: HUW48_07015; 2,3-bisphosphoglycerate-independent phosphoglycerate mutase: HUW48_24455.

Modules complete in this genome:
Threonine biosynthesis, aspartate => homoserine => threonine (M00018)
Glycine cleavage system (M00621)
